A KEGG organism pathway
Organism: Budorcas taxicolor (takin) (Eukaryotes > Animals > Mammals > Artiodactyla)
Genes are placed on KEGG's reference pathway by orthology. The organism may not use every step.

Interactions and regulation (reference wiring, genes placed by orthology):
- 3',5'-Cyclic AMP activates RAPGEF2 and PRKACB/PRKACA.
- RAPGEF2 activates HRAS group (HRAS, KRAS, NRAS, RRAS, RRAS2, MRAS).
- HRAS group activates BRAF, RAF1 and ARAF.
- HRAS group is linked to MAP3K1 (relation type not given).
- ARAF activates MAP2K1 and MAP2K2 by phosphorylation.
- MAP2K2 phosphorylates MAPK3/MAPK1.
- MAPK3/MAPK1 binds LAMTOR3.
- MAPK3/MAPK1 phosphorylates MAPT, STMN1/128046214 [STMN1], PLA2G4D group (PLA2G4D, PLA2G4E, PLA2G4F, PLA2G4B, PLA2G4A), MKNK1/MKNK2, RPS6KA2 group (RPS6KA2, RPS6KA1, RPS6KA6, RPS6KA3), ELK1, ELK4 and the complex of MYC + MAX.
- LAMTOR3 binds MAP2K1 and MAP2K2.
- MAP2K1 phosphorylates MAPK3/MAPK1.
- RPS6KA2 group phosphorylates ATF4/128048350 [ATF4].
- MKNK1/MKNK2 phosphorylates ATF4/128048350 [ATF4].
- RAF1 phosphorylates MAP2K1 and MAP2K2.
- BRAF phosphorylates MAP2K1 and MAP2K2.
- MAP3K1 phosphorylates CHUK/IKBKB/IKBKG, MAP2K4, MAP2K1 and MAP2K2.
- CHUK/IKBKB/IKBKG acts indirectly on NFKB1 group (NFKB1, NFKB2, RELA, RELB).
- MAP2K4 binds MAPK8IP3, CRKL/CRK, FLNA and ARRB1/ARRB2.
- MAP2K4 phosphorylates MAPK8/MAPK10/MAPK9.
- MAPK8IP3 binds MAP3K1.
- MAPK8/MAPK10/MAPK9 binds MAPK8IP3 and CRKL/CRK.
- MAPK8/MAPK10/MAPK9 phosphorylates JUN/FOS, JUND, ELK1 and TP53/128049822 [TP53].
- MAPK8/MAPK10/MAPK9 inhibits NFATC1 and NFATC3 by phosphorylation.
- PRKACB/PRKACA phosphorylates RAP1A/RAP1B/128061218 [RAP1A].
- RAP1A/RAP1B/128061218 [RAP1A] activates BRAF.
- Diacylglycerol activates PRKCA/PRKCB/PRKCG and PRKACB/PRKACA.
- PRKCA/PRKCB/PRKCG phosphorylates HRAS group and RAF1.
- CACNA1A group (CACNA1A, CACNA1B, CACNA1C, CACNA1D, CACNA1E, CACNA1F, CACNA1G, CACNA1H, CACNA1I, CACNA1S, CACNA2D1, CACNA2D2, CACNA2D3, CACNA2D4, CACNB1, CACNB2, CACNB3, CACNB4, CACNG1, CACNG2, CACNG3, CACNG4, CACNG5, CACNG6, CACNG7, CACNG8) is linked to RASGRF1/RASGRF2 and RASGRP1 group (RASGRP1, RASGRP2, RASGRP3, RASGRP4) via Calcium cation.
- RASGRP1 group activates HRAS group.
- RASGRF1/RASGRF2 activates HRAS group.
- EGF group (EGF, TGFA, EREG, AREG, FGF1, FGF2, FGF6, FGF5, FGF22, FGF17, FGF7, FGF9, FGF10, FGF18, FGF8, FGF20, FGF4, FGF3, FGF16, FGF19, FGF21, FGF23, NGF, BDNF, NTF3, NTF4, INS, IGF1, IGF2, PDGFA, PDGFB, PDGFD, PDGFC, CSF1, KITLG, FLT3LG, VEGFA, VEGFB, PGF, VEGFC, VEGFD, HGF, ANGPT1, ANGPT2, ANGPT4, EFNA1, EFNA3, EFNA4, EFNA5, EFNA2, GDNF, NRTN, ARTN, PSPN) activates EGFR group (EGFR, ERBB2, ERBB3, ERBB4, FGFR1, FGFR2, FGFR3, FGFR4, NGFR, NTRK1, NTRK2, INSR, IGF1R, PDGFRA, PDGFRB, CSF1R, KIT, FLT3, FLT1, FLT4, KDR, MET, TEK, EPHA2, RET).
- GNA12 activates RASA2.
- RASA2 inhibits HRAS group.
- SOS2/SOS1 binds GRB2.
- SOS2/SOS1 activates HRAS group.
- GRB2 binds EGFR group.
- NF1 inhibits HRAS group.
- RASA1 inhibits HRAS group.
- PTPRR group (PTPRR, PTPN5, PTPN7, DUSP3) inhibits MAPK3/MAPK1 by dephosphorylation.
- DUSP1 group (DUSP1, DUSP7, DUSP16, DUSP2, DUSP5, DUSP4, DUSP8, DUSP6, DUSP9, DUSP10) inhibits MAPK3/MAPK1 by dephosphorylation.
- HSPA6 group (HSPA6, HSPA8, 128055080 [HSPA1_6_8], 128055295 [HSPA1_6_8]) inhibits MAPK8/MAPK10/MAPK9.
- PPP3CB group (PPP3CB, PPP3CA, PPP3CC, PPP3R2, PPP3R1) dephosphorylates NFATC1 and NFATC3.
- The complex of SRF + ELK4 + ELK1 induces expression of FOS.
- SRF binds ELK1 and ELK4.
- RAC1 group (RAC1, CDC42, RAC2, RAC3) activates MAP3K1 and PAK1/PAK2.
- PAK1/PAK2 phosphorylates MAP3K2/MAP3K3.
- MAP4K4 phosphorylates MAP3K1.
- MAP4K3 phosphorylates MAP3K1.
- MAP3K9/MAP3K10/MAP3K21 phosphorylates MAP2K7.
- MAP2K7 binds MAPK8IP3.
- MAP2K7 phosphorylates MAPK8/MAPK10/MAPK9.
- MAP3K8 phosphorylates MAP3K14, CHUK/IKBKB/IKBKG, MAP2K1 and MAP2K2.
- MAP3K14 acts indirectly on NFKB1 group.
- MAP3K14 phosphorylates CHUK/IKBKB/IKBKG.
- PPM1A inhibits MAP2K3, MAP2K6, MAP2K7 and MAP2K4 by dephosphorylation.
- MAP2K6 phosphorylates MAPK11 group (MAPK11, MAPK12, MAPK14, MAPK13).
- MAPK11 group phosphorylates ATF2, ELK1, TP53/128049822 [TP53], ELK4, DDIT3, MAX, MEF2C, MAPKAPK5, MAPKAPK2/MAPKAPK3, RPS6KA5/RPS6KA4 and CDC25B/128054373 [CDC25B].
- RPS6KA5/RPS6KA4 phosphorylates ATF4/128048350 [ATF4].
- MAPKAPK2/MAPKAPK3 phosphorylates HSPB1 and ATF4/128048350 [ATF4].
- MAPKAPK5 phosphorylates HSPB1.
- MAP2K3 phosphorylates MAPK11 group.
- MAPK8IP1/MAPK8IP2 binds MAPK8/MAPK10/MAPK9, MAP2K7, MAP3K11 and MAP4K1.
- MAP4K1 phosphorylates MAP3K11.
- MAP3K11 binds MAPK8IP3.
- MAP3K11 phosphorylates MAP2K7.
- DUSP7 group (DUSP7, DUSP16, DUSP2, DUSP5, DUSP4, DUSP8, DUSP9, DUSP10) inhibits MAPK8/MAPK10/MAPK9 and MAPK11 group by dephosphorylation.
- MECOM inhibits MAPK8/MAPK10/MAPK9.
- TNF activates TNFRSF1A.
- TNFRSF1A is linked to TRADD (relation type not given).
- TRADD activates TRAF2.
- TRADD indirectly activates CASP3.
- CASP3 activates STK4/STK3, PAK1/PAK2 and MAP3K1.
- TRAF2 activates MAP4K2, MAP3K5, MAP3K1 and TAB1.
- TAB1 activates MAP3K7.
- MAP3K7 phosphorylates MAP3K14, CHUK/IKBKB/IKBKG, MAP2K3, MAP2K6 and NLK.
- MAP3K5 phosphorylates MAP2K3 and MAP2K6.
- IL1A/IL1B activates IL1R1/IL1RAP.
- IL1R1/IL1RAP activates MYD88.
- MYD88 activates IRAK1/IRAK4.
- IRAK1/IRAK4 indirectly activates TRAF6.
- TRAF6 binds TAB1.
- FASLG activates FAS.
- FAS activates DAXX.
- DAXX activates MAP3K5.
- TGFB1/TGFB2/TGFB3 activates TGFBR2/TGFBR1.
- TGFBR2/TGFBR1 activates DAXX.
- Lipopolysaccharide activates CD14.
- CD14 acts indirectly on TAB1.
- MAP3K12/MAP3K13/128070371 [MAP3K13] phosphorylates MAP2K7.
- MAP3K20 phosphorylates MAP2K7.
- MAP3K6 phosphorylates MAP2K3 and MAP2K6.
- AKT3/AKT2/AKT1 inhibits MAP3K5 and MAP2K4 by phosphorylation.
- PTPRR group inhibits MAPK8/MAPK10/MAPK9 and MAPK11 group by dephosphorylation.
- GADD45A/GADD45B/GADD45G activates MAP3K4.
- MAP3K4 activates MAP2K3 and MAP2K6 by phosphorylation.
- TAB2 binds TRAF6.
- TAB2 activates MAP3K7.
- ECSIT binds TRAF6.
- TAOK3/TAOK2/TAOK1 activates MAP2K3 and MAP2K6 by phosphorylation.
- PPM1B inhibits MAP3K7 by dephosphorylation.
- PPP5C inhibits MAP3K5 by dephosphorylation.
- MAP2K5 phosphorylates MAPK7.
- MAPK7 phosphorylates NR4A1.

Genes:
- RAF1 (128043403): RAF proto-oncogene serine/threonine-protein kinase isoform X1 [K04366; EC 2.7.11.1]
- RAC1 (128043471): ras-related C3 botulinum toxin substrate 1 [K04392]
- CACNA1H (128043484): voltage-dependent T-type calcium channel subunit alpha-1H [K04855]
- CACNG3 (128043545): voltage-dependent calcium channel gamma-3 subunit [K04868]
- EPHA2 (128043849): ephrin type-A receptor 2 isoform X1 [K05103; EC 2.7.10.1]
- MAPK8IP3 (128043876): C-Jun-amino-terminal kinase-interacting protein 3 [K04436]
- MAPK3 (128043958): mitogen-activated protein kinase 3 [K04371; EC 2.7.11.24]
- HSPA6 (128044370): heat shock 70 kDa protein 6 [K03283]
- JUN (128044447): transcription factor Jun [K04448]
- RAP1A (128044450): ras-related protein Rap-1A [K04353]
- PRKACB (128044465): cAMP-dependent protein kinase catalytic subunit beta [K04345; EC 2.7.11.11]
- NTRK1 (128044483): high affinity nerve growth factor receptor [K03176; EC 2.7.10.1]
- MKNK1 (128044486): MAP kinase-interacting serine/threonine-protein kinase 1 isoform X1 [K04372; EC 2.7.11.1]
- NRAS (128044537): GTPase NRas [K07828]
- EFNA1 (128044606): ephrin-A1 [K05462]
- CSF1 (128044745): macrophage colony-stimulating factor 1 [K05453]
- GADD45A (128044871): growth arrest and DNA damage-inducible protein GADD45 alpha [K04402]
- MRAS (128044902): ras-related protein M-Ras [K07831]
- EFNA3 (128045080): ephrin-A3 [K05462]
- EFNA4 (128045081): ephrin-A4 [K05462]
- NGF (128045179): beta-nerve growth factor [K02582]
- MECOM (128045496): histone-lysine N-methyltransferase MECOM [K04462; EC 2.1.1.367]
- ARTN (128045697): artemin [K25415]
- DUSP7 (128046209): dual specificity protein phosphatase 7 [K04459; EC 3.1.3.16, 3.1.3.48]
- 128046214: stathmin-like [K04381]
- MET (128046469): hepatocyte growth factor receptor [K05099; EC 2.7.10.1]
- CACNA2D1 (128046666): voltage-dependent calcium channel subunit alpha-2/delta-1 [K04858]
- HGF (128046678): hepatocyte growth factor [K05460]
- BRAF (128046969): serine/threonine-protein kinase B-raf isoform X1 [K04365; EC 2.7.11.1]
- CACNA2D3 (128047111): voltage-dependent calcium channel subunit alpha-2/delta-3 [K04860]
- MAPK8 (128047244): mitogen-activated protein kinase 8 isoform X1 [K04440; EC 2.7.11.24]
- NR4A1 (128047279): nuclear receptor subfamily 4 group A member 1 [K04465]
- DDIT3 (128047285): DNA damage-inducible transcript 3 protein [K04452]
- PPP3CB (128047312): serine/threonine-protein phosphatase 2B catalytic subunit beta isoform [K04348; EC 3.1.3.16]
- ERBB3 (128047384): receptor tyrosine-protein kinase erbB-3 [K05084; EC 2.7.10.1]
- MAPK11 (128047426): mitogen-activated protein kinase 11 [K04441; EC 2.7.11.24]
- RAP1B (128047462): ras-related protein Rap-1b [K07836]
- RAC2 (128047644): ras-related C3 botulinum toxin substrate 2 [K07860]
- TNFRSF1A (128047668): tumor necrosis factor receptor superfamily member 1A isoform X1 [K03158]
- PDGFB (128047817): platelet-derived growth factor subunit B [K17386]
- PTPRR (128047823): receptor-type tyrosine-protein phosphatase R [K04458; EC 3.1.3.48]
- ATF4 (128047885): cyclic AMP-dependent transcription factor ATF-4 [K04374]
- MAP3K12 (128047920): mitogen-activated protein kinase kinase kinase 12 [K04423; EC 2.7.11.25]
- KRAS (128047937): GTPase KRas [K07827]
- DUSP6 (128047953): dual specificity protein phosphatase 6 [K21946; EC 3.1.3.16, 3.1.3.48]
- MAP3K21 (128047964): mitogen-activated protein kinase kinase kinase 21 [K17534; EC 2.7.11.25]
- MAPK8IP2 (128048000): C-Jun-amino-terminal kinase-interacting protein 2 [K04435]
- FGF6 (128048008): fibroblast growth factor 6 [K04358]
- DUSP16 (128048012): dual specificity protein phosphatase 16 isoform X1 [K04459; EC 3.1.3.16, 3.1.3.48]
- IGF1 (128048032): insulin-like growth factor I [K05459]
- CACNA2D4 (128048256): voltage-dependent calcium channel subunit alpha-2/delta-4 [K04861]
- 128048350: cyclic AMP-dependent transcription factor ATF-4 [K04374]
- TGFBR2 (128048354): TGF-beta receptor type-2 [K04388; EC 2.7.11.30]
- MAPK12 (128048391): mitogen-activated protein kinase 12 [K04441; EC 2.7.11.24]
- KITLG (128048430): kit ligand [K05461]
- IRAK4 (128048533): interleukin-1 receptor-associated kinase 4 [K04733; EC 2.7.11.1]
- NTF3 (128048554): neurotrophin-3 [K04356]
- CACNG2 (128048584): voltage-dependent calcium channel gamma-2 subunit [K04867]
- CACNA1I (128048649): voltage-dependent T-type calcium channel subunit alpha-1I [K04856]
- RASA2 (128048762): ras GTPase-activating protein 2 [K08053]
- RET (128048891): proto-oncogene tyrosine-protein kinase receptor Ret isoform X1 [K05126; EC 2.7.10.1]
- CACNB3 (128048899): voltage-dependent L-type calcium channel subunit beta-3 isoform X1 [K04864]
- CACNA1C (128048945): voltage-dependent L-type calcium channel subunit alpha-1C [K04850]
- FGF23 (128048959): fibroblast growth factor 23 [K22428]
- TAB1 (128049014): TGF-beta-activated kinase 1 and MAP3K7-binding protein 1 [K04403]
- MYD88 (128049046): myeloid differentiation primary response protein MyD88 [K04729]
- FGFR3 (128049397): fibroblast growth factor receptor 3 [K05094; EC 2.7.10.1]
- NFKB1 (128049417): nuclear factor NF-kappa-B p105 subunit isoform X1 [K02580]
- PPP3CA (128049447): protein phosphatase 3 catalytic subunit alpha isoform X1 [K04348; EC 3.1.3.16]
- MAPKAPK3 (128049452): MAP kinase-activated protein kinase 3 [K04444; EC 2.7.11.1]
- KDR (128049477): vascular endothelial growth factor receptor 2 isoform X1 [K05098; EC 2.7.10.1]
- EREG (128049547): proepiregulin [K09784]
- PDGFRA (128049579): platelet-derived growth factor receptor alpha [K04363; EC 2.7.10.1]
- MAPK10 (128049619): mitogen-activated protein kinase 10 [K04440; EC 2.7.11.24]
- KIT (128049641): mast/stem cell growth factor receptor Kit [K05091; EC 2.7.10.1]
- LAMTOR3 (128049714): ragulator complex protein LAMTOR3 [K04370]
- 128049822: LOW QUALITY PROTEIN: cellular tumor antigen p53-like [K04451]
- FGF5 (128049947): fibroblast growth factor 5 [K04358]
- EGF (128050008): LOW QUALITY PROTEIN: pro-epidermal growth factor [K04357]
- AREG (128050080): amphiregulin [K09782]
- FGFR4 (128050311): fibroblast growth factor receptor 4 [K05095; EC 2.7.10.1]
- INSR (128050313): insulin receptor isoform X1 [K04527; EC 2.7.10.1]
- PRKACA (128050339): cAMP-dependent protein kinase catalytic subunit alpha [K04345; EC 2.7.11.11]
- FLT4 (128050341): vascular endothelial growth factor receptor 3 [K05097; EC 2.7.10.1]
- ECSIT (128050397): evolutionarily conserved signaling intermediate in Toll pathway, mitochondrial [K04405]
- PDGFRB (128050429): platelet-derived growth factor receptor beta isoform X1 [K05089; EC 2.7.10.1]
- MAP3K13 (128050640): mitogen-activated protein kinase kinase kinase 13 [K04422; EC 2.7.11.25]
- MAP2K2 (128050664): dual specificity mitogen-activated protein kinase kinase 2 [K04369; EC 2.7.12.2]
- CSF1R (128050693): macrophage colony-stimulating factor 1 receptor isoform X1 [K05090; EC 2.7.10.1]
- MAP2K7 (128050697): dual specificity mitogen-activated protein kinase kinase 7 isoform X1 [K04431; EC 2.7.12.2]
- CACNA1A (128050795): voltage-dependent P/Q-type calcium channel subunit alpha-1A [K04344]
- FGF1 (128050845): fibroblast growth factor 1 [K18496]
- GADD45B (128050874): growth arrest and DNA damage-inducible protein GADD45 beta [K04402]
- CD14 (128050920): monocyte differentiation antigen CD14 [K04391]
- JUND (128051098): transcription factor JunD [K04449]
- RASGRF2 (128051143): ras-specific guanine nucleotide-releasing factor 2 [K12326]
- NRTN (128051433): neurturin [K25414]
- MEF2C (128051474): myocyte-specific enhancer factor 2C isoform X1 [K04454]
- MAPK9 (128051495): mitogen-activated protein kinase 9 isoform X1 [K04440; EC 2.7.11.24]
- EFNA5 (128051506): ephrin-A5 [K05462]
- MKNK2 (128051524): MAP kinase-interacting serine/threonine-protein kinase 2 isoform X1 [K04372; EC 2.7.11.1]
- EGFR (128051614): epidermal growth factor receptor isoform X1 [K04361; EC 2.7.10.1]
- FGF22 (128051703): fibroblast growth factor 22 [K04358]
- PSPN (128051720): LOW QUALITY PROTEIN: persephin [K25416]
- EFNA2 (128051746): ephrin-A2 [K05462]
- RASA1 (128051785): ras GTPase-activating protein 1 [K04352]
- TGFBR1 (128051987): TGF-beta receptor type-1 [K04674; EC 2.7.11.30]
- CACNA1D (128052044): voltage-dependent L-type calcium channel subunit alpha-1D [K04851]
- TEK (128052138): angiopoietin-1 receptor isoform X1 [K05121; EC 2.7.10.1]
- PPP3CC (128052144): serine/threonine-protein phosphatase 2B catalytic subunit gamma isoform isoform X1 [K04348; EC 3.1.3.16]
- GADD45G (128052323): growth arrest and DNA damage-inducible protein GADD45 gamma [K04402]
- NTRK2 (128052378): BDNF/NT-3 growth factors receptor [K04360; EC 2.7.10.1]
- PPP3R2 (128052606): calcineurin subunit B type 2 [K06268]
- FGF17 (128052704): fibroblast growth factor 17 [K04358]
- RPS6KA2 (128053046): ribosomal protein S6 kinase alpha-2 isoform X1 [K04373; EC 2.7.11.1]
- MAP3K4 (128053073): mitogen-activated protein kinase kinase kinase 4 isoform X1 [K04428; EC 2.7.11.25]
- TAB2 (128053126): TGF-beta-activated kinase 1 and MAP3K7-binding protein 2 [K04404]
- MAP3K5 (128053214): mitogen-activated protein kinase kinase kinase 5 [K04426; EC 2.7.11.25]
- MAP3K7 (128053252): mitogen-activated protein kinase kinase kinase 7 [K04427; EC 2.7.11.25]
- MAP2K5 (128053773): dual specificity mitogen-activated protein kinase kinase 5 isoform X1 [K04463; EC 2.7.12.2]
- PPM1A (128053779): protein phosphatase 1A [K04457; EC 3.1.3.16]
- FGF7 (128053785): fibroblast growth factor 7 [K04358]
- TGFB3 (128053888): transforming growth factor beta-3 proprotein [K13377]
- SOS2 (128053892): son of sevenless homolog 2 [K03099]
- PLA2G4D (128053914): cytosolic phospholipase A2 delta [K16342; EC 3.1.1.4]
- PLA2G4E (128053916): cytosolic phospholipase A2 epsilon [K16342; EC 3.1.1.4]
- PLA2G4F (128053917): cytosolic phospholipase A2 zeta [K16342; EC 3.1.1.4]
- MAP3K9 (128053937): mitogen-activated protein kinase kinase kinase 9 [K04417; EC 2.7.11.25]
- FOS (128053951): protein c-Fos [K04379]
- MAX (128054008): protein max isoform X1 [K04453]
- IL1RAP (128054017): interleukin-1 receptor accessory protein [K04723]
- PLA2G4B (128054024): cytosolic phospholipase A2 beta [K16342; EC 3.1.1.4]
- MAP2K1 (128054045): dual specificity mitogen-activated protein kinase kinase 1 [K04368; EC 2.7.12.2]
- RASGRP1 (128054167): RAS guanyl-releasing protein 1 [K04350]
- PGF (128054318): placenta growth factor [K16859]
- 128054373: LOW QUALITY PROTEIN: M-phase inducer phosphatase 2-like [K05866; EC 3.1.3.48]
- RPS6KA5 (128054614): ribosomal protein S6 kinase alpha-5 isoform X1 [K04445; EC 2.7.11.1]
- CACNA2D2 (128054644): voltage-dependent calcium channel subunit alpha-2/delta-2 [K04859]
- 128055080: heat shock 70 kDa protein 1A [K03283]
- MAP4K4 (128055154): mitogen-activated protein kinase kinase kinase kinase 4 isoform X1 [K04407; EC 2.7.11.1]
- PPM1B (128055226): protein phosphatase 1B isoform X1 [K04461; EC 3.1.3.16]
- CACNA1B (128055241): voltage-dependent N-type calcium channel subunit alpha-1B [K04849]
- MAPK14 (128055294): mitogen-activated protein kinase 14 [K04441; EC 2.7.11.24]
- 128055295: heat shock 70 kDa protein 1-like [K03283]
- PPP3R1 (128055318): calcineurin subunit B type 1 [K06268]
- SOS1 (128055374): son of sevenless homolog 1 [K03099]
- SRF (128055386): serum response factor [K04378]
- TRAF2 (128055475): TNF receptor-associated factor 2 [K03173; EC 2.3.2.27]
- DAXX (128055526): death domain-associated protein 6 isoform X1 [K02308]
- VEGFA (128055613): vascular endothelial growth factor A [K05448]
- TGFA (128055664): protransforming growth factor alpha [K08774]
- DUSP2 (128055791): dual specificity protein phosphatase 2 [K04459; EC 3.1.3.16, 3.1.3.48]
- MAPK13 (128055801): mitogen-activated protein kinase 13 [K04441; EC 2.7.11.24]
- RASGRP3 (128055903): ras guanyl-releasing protein 3 [K12362]
- IL1R1 (128056062): interleukin-1 receptor type 1 isoform X1 [K04386]
- IL1B (128056569): interleukin-1 beta [K04519]
- IL1A (128056679): interleukin-1 alpha [K04383]
- TNF (128056772): tumor necrosis factor [K03156]
- MAP4K3 (128056991): mitogen-activated protein kinase kinase kinase kinase 3 [K04406; EC 2.7.11.1]
- PAK2 (128057235): serine/threonine-protein kinase PAK 2 [K04410; EC 2.7.11.1]
- FLT1 (128057485): vascular endothelial growth factor receptor 1 isoform X1 [K05096; EC 2.7.10.1]
- FLT3 (128057569): receptor-type tyrosine-protein kinase FLT3 [K05092; EC 2.7.10.1]
- FGF9 (128057718): fibroblast growth factor 9 [K04358]
- CDC25B (128057998): M-phase inducer phosphatase 2 [K05866; EC 3.1.3.48]
- CACNB2 (128058156): voltage-dependent L-type calcium channel subunit beta-2 [K04863]
- ANGPT4 (128058453): angiopoietin-4 [K05467]
- STK4 (128058469): serine/threonine-protein kinase 4 [K04411]
- MAP3K8 (128058726): mitogen-activated protein kinase kinase kinase 8 [K04415; EC 2.7.11.25]
- MYC (128059120): myc proto-oncogene protein [K04377]
- ANGPT1 (128059324): angiopoietin-1 [K05465]
- STK3 (128059540): serine/threonine-protein kinase 3 [K04412]
- ARRB1 (128059802): beta-arrestin-1 isoform X1 [K04439]
- RRAS2 (128060054): ras-related protein R-Ras2 [K07830]
- TRAF6 (128060227): TNF receptor-associated factor 6 [K03175; EC 2.3.2.27]
- BDNF (128060339): brain-derived neurotrophic factor [K04355]
- MAPK8IP1 (128060730): C-Jun-amino-terminal kinase-interacting protein 1 [K04434]
- PDGFD (128060743): platelet-derived growth factor D [K05450]
- ERBB4 (128061017): receptor tyrosine-protein kinase erbB-4 [K05085; EC 2.7.10.1]
- HSPA8 (128061031): heat shock cognate 71 kDa protein isoform X1 [K03283]
- CACNA1S (128061188): voltage-dependent L-type calcium channel subunit alpha-1S isoform X1 [K04857]
- 128061218: Ras-related protein Rap-1A [K04353]
- CACNA1E (128061226): voltage-dependent R-type calcium channel subunit alpha-1E [K04852]
- PLA2G4A (128061302): cytosolic phospholipase A2 [K16342; EC 3.1.1.4]
- MAP3K20 (128061362): mitogen-activated protein kinase kinase kinase 20 [K04424; EC 2.7.11.25]
- DUSP10 (128061430): dual specificity protein phosphatase 10 [K20216; EC 3.1.3.16, 3.1.3.48]
- AKT3 (128061491): RAC-gamma serine/threonine-protein kinase [K04456; EC 2.7.11.1]
- TGFB2 (128061503): transforming growth factor beta-2 proprotein [K13376]
- ELK4 (128061610): ETS domain-containing protein Elk-4 [K04376]
- PTPN7 (128061708): tyrosine-protein phosphatase non-receptor type 7 [K18019; EC 3.1.3.48]
- FASLG (128061812): tumor necrosis factor ligand superfamily member 6 [K04389]
- MAPKAPK2 (128061864): MAP kinase-activated protein kinase 2 isoform X1 [K04443; EC 2.7.11.1]
- RAPGEF2 (128062012): rap guanine nucleotide exchange factor 2 [K08018]
- FGF2 (128062082): LOW QUALITY PROTEIN: fibroblast growth factor 2 [K18497]
- MAPK1 (128062160): mitogen-activated protein kinase 1 [K04371; EC 2.7.11.24]
- MAPKAPK5 (128062190): MAP kinase-activated protein kinase 5 isoform X1 [K04442; EC 2.7.11.1]
- PDGFC (128062428): platelet-derived growth factor C [K05450]
- CRKL (128062501): crk-like protein [K04438]
- TAOK3 (128062645): serine/threonine-protein kinase TAO3 isoform X1 [K04429; EC 2.7.11.1]
- MAP3K10 (128063002): mitogen-activated protein kinase kinase kinase 10 [K04418; EC 2.7.11.25]
- TAOK2 (128063017): serine/threonine-protein kinase TAO2 isoform X1 [K04429; EC 2.7.11.1]
- CACNG6 (128063025): voltage-dependent calcium channel gamma-6 subunit isoform X1 [K04871]
- RRAS (128063078): ras-related protein R-Ras [K07829]
- TRADD (128063092): tumor necrosis factor receptor type 1-associated DEATH domain protein [K03171]
- PRKCG (128063096): protein kinase C gamma type [K19663; EC 2.7.11.13]
- PPP5C (128063108): serine/threonine-protein phosphatase 5 [K04460; EC 3.1.3.16]
- MAP4K1 (128063138): mitogen-activated protein kinase kinase kinase kinase 1 [K04408; EC 2.7.11.1]
- RPS6KA1 (128063260): ribosomal protein S6 kinase alpha-1 [K04373; EC 2.7.11.1]
- TGFB1 (128063320): transforming growth factor beta-1 proprotein [K13375]
- RELB (128063412): LOW QUALITY PROTEIN: transcription factor RelB [K09253]
- RASGRP4 (128063466): RAS guanyl-releasing protein 4 [K12363]
- FLT3LG (128063479): fms-related tyrosine kinase 3 ligand [K05454]
- CACNG8 (128063702): voltage-dependent calcium channel gamma-8 subunit [K04873]
- NTF4 (128063771): neurotrophin-4 isoform X1 [K12457]
- CACNG7 (128063783): voltage-dependent calcium channel gamma-7 subunit [K04872]
- AKT2 (128063870): RAC-beta serine/threonine-protein kinase [K04456; EC 2.7.11.1]
- CACNB4 (128064089): voltage-dependent L-type calcium channel subunit beta-4 [K04865]
- FGF21 (128064178): fibroblast growth factor 21 [K22429]
- NFATC3 (128064208): nuclear factor of activated T-cells, cytoplasmic 3 isoform X1 [K17333]
- GNA12 (128064366): guanine nucleotide-binding protein subunit alpha-12 [K04346]
- ARRB2 (128064406): beta-arrestin-2 [K04439]
- MAP3K3 (128064421): mitogen-activated protein kinase kinase kinase 3 isoform X1 [K04421; EC 2.7.11.25]
- MAP2K4 (128064467): dual specificity mitogen-activated protein kinase kinase 4 isoform X1 [K04430; EC 2.7.12.2]
- MAPK7 (128064484): mitogen-activated protein kinase 7 isoform X1 [K04464; EC 2.7.11.24]
- ERBB2 (128064538): receptor tyrosine-protein kinase erbB-2 [K05083; EC 2.7.10.1]
- GRB2 (128064562): growth factor receptor-bound protein 2 [K04364]
- CACNG1 (128064592): voltage-dependent calcium channel gamma-1 subunit [K04866]
- TAOK1 (128064628): serine/threonine-protein kinase TAO1 [K04429; EC 2.7.11.1]
- MAP2K3 (128064641): dual specificity mitogen-activated protein kinase kinase 3 isoform X1 [K04432; EC 2.7.12.2]
- TP53 (128064672): cellular tumor antigen p53 [K04451]
- HSPB1 (128064766): heat shock protein beta-1 [K04455]
- CRK (128064843): adapter molecule crk isoform X1 [K04438]
- MAPT (128064960): microtubule-associated protein tau isoform X1 [K04380]
- MAP3K14 (128065013): mitogen-activated protein kinase kinase kinase 14 [K04466; EC 2.7.11.25]
- NLK (128065136): serine/threonine-protein kinase NLK [K04468; EC 2.7.11.24]
- CACNA1G (128065152): voltage-dependent T-type calcium channel subunit alpha-1G [K04854]
- MAP2K6 (128065178): dual specificity mitogen-activated protein kinase kinase 6 isoform X1 [K04433; EC 2.7.12.2]
- CACNB1 (128065237): voltage-dependent L-type calcium channel subunit beta-1 [K04862]
- DUSP3 (128065308): dual specificity protein phosphatase 3 isoform X1 [K17614; EC 3.1.3.16, 3.1.3.48]
- CACNG5 (128065383): voltage-dependent calcium channel gamma-5 subunit [K04870]
- PRKCA (128065393): protein kinase C alpha type isoform X1 [K02677; EC 2.7.11.13]
- CACNG4 (128065398): voltage-dependent calcium channel gamma-4 subunit [K04869]
- NF1 (128065548): neurofibromin [K08052]
- NGFR (128065569): tumor necrosis factor receptor superfamily member 16 [K02583]
- ATF2 (128065610): cyclic AMP-dependent transcription factor ATF-2 isoform X1 [K04450]
- RAC3 (128065663): ras-related C3 botulinum toxin substrate 3 [K07861]
- PDGFA (128065733): platelet-derived growth factor subunit A isoform X1 [K04359]
- DUSP1 (128065956): dual specificity protein phosphatase 1 [K21278; EC 3.1.3.16, 3.1.3.48]
- FGF10 (128065968): fibroblast growth factor 10 [K04358]
- MAP3K1 (128065982): mitogen-activated protein kinase kinase kinase 1 [K04416; EC 2.7.11.25]
- GDNF (128066098): glial cell line-derived neurotrophic factor [K05452]
- FGF18 (128066262): fibroblast growth factor 18 [K04358]
- CDC42 (128066401): cell division control protein 42 homolog isoform X1 [K04393]
- PRKCB (128066420): protein kinase C beta type [K19662; EC 2.7.11.13]
- IGF1R (128066571): insulin-like growth factor 1 receptor [K05087; EC 2.7.10.1]
- RASGRF1 (128066726): ras-specific guanine nucleotide-releasing factor 1 [K04349]
- AKT1 (128067048): RAC-alpha serine/threonine-protein kinase [K04456; EC 2.7.11.1]
- NFATC1 (128067290): nuclear factor of activated T-cells, cytoplasmic 1 isoform X1 [K04446]
- MAP3K6 (128067403): mitogen-activated protein kinase kinase kinase 6 [K04425; EC 2.7.11.25]
- FGFR2 (128067669): fibroblast growth factor receptor 2 [K05093; EC 2.7.10.1]
- NFKB2 (128067674): nuclear factor NF-kappa-B p100 subunit isoform X1 [K04469]
- CHUK (128067677): inhibitor of nuclear factor kappa-B kinase subunit alpha isoform X1 [K04467; EC 2.7.11.10]
- FAS (128067871): tumor necrosis factor receptor superfamily member 6 [K04390]
- DUSP5 (128067925): dual specificity protein phosphatase 5 [K04459; EC 3.1.3.16, 3.1.3.48]
- FGF8 (128067938): fibroblast growth factor 8 [K04358]
- ANGPT2 (128068156): angiopoietin-2 [K05466]
- IKBKB (128068238): inhibitor of nuclear factor kappa-B kinase subunit beta isoform X1 [K07209; EC 2.7.11.10]
- VEGFC (128068325): vascular endothelial growth factor C [K05449]
- CASP3 (128068336): caspase-3 [K02187; EC 3.4.22.56]
- DUSP4 (128068345): dual specificity protein phosphatase 4 [K04459; EC 3.1.3.16, 3.1.3.48]
- FGF20 (128068355): fibroblast growth factor 20 [K04358]
- FGFR1 (128068375): fibroblast growth factor receptor 1 isoform X1 [K04362; EC 2.7.10.1]
- MAP4K2 (128068484): mitogen-activated protein kinase kinase kinase kinase 2 [K04414; EC 2.7.11.1]
- PAK1 (128068496): serine/threonine-protein kinase PAK 1 [K04409; EC 2.7.11.1]
- RPS6KA4 (128068508): ribosomal protein S6 kinase alpha-4 [K16510; EC 2.7.11.1]
- RELA (128068546): transcription factor p65 [K04735]
- IGF2 (128068647): insulin-like growth factor II [K13769]
- HRAS (128068689): GTPase HRas isoform X1 [K02833]
- VEGFB (128068711): vascular endothelial growth factor B isoform X1 [K16858]
- RASGRP2 (128068739): RAS guanyl-releasing protein 2 [K12361]
- DUSP8 (128068742): dual specificity protein phosphatase 8 [K04459; EC 3.1.3.16, 3.1.3.48]
- PTPN5 (128069107): tyrosine-protein phosphatase non-receptor type 5 [K18018; EC 3.1.3.48]
- FGF4 (128069166): fibroblast growth factor 4 [K04358]
- FGF3 (128069196): fibroblast growth factor 3 [K04358]
- MAP3K11 (128069202): mitogen-activated protein kinase kinase kinase 11 [K04419; EC 2.7.11.25]
- INS (128069208): insulin [K04526]
- FGF19 (128069264): fibroblast growth factor 19 [K22603]
- IRAK1 (128069805): interleukin-1 receptor-associated kinase 1 [K04730; EC 2.7.11.1]
- RPS6KA6 (128069871): ribosomal protein S6 kinase alpha-6 [K04373; EC 2.7.11.1]
- IKBKG (128069947): NF-kappa-B essential modulator isoform X1 [K07210]
- CACNA1F (128070004): voltage-dependent L-type calcium channel subunit alpha-1F [K04853]
- FLNA (128070229): filamin-A isoform X1 [K04437]
- VEGFD (128070311): vascular endothelial growth factor D [K05449]
- FGF16 (128070322): fibroblast growth factor 16 [K04358]
- DUSP9 (128070333): dual specificity protein phosphatase 9 [K18498; EC 3.1.3.16, 3.1.3.48]
- 128070371: LOW QUALITY PROTEIN: mitogen-activated protein kinase kinase kinase 13-like [K04422; EC 2.7.11.25]
- ARAF (128070468): serine/threonine-protein kinase A-Raf isoform X1 [K08845; EC 2.7.11.1]
- ELK1 (128070470): ETS domain-containing protein Elk-1 [K04375]
- RPS6KA3 (128070615): ribosomal protein S6 kinase alpha-3 isoform X1 [K04373; EC 2.7.11.1]
- STMN1 (128071507): stathmin [K04381]
- MAP3K2 (128071523): mitogen-activated protein kinase kinase kinase 2 [K04420; EC 2.7.11.25]

Compounds on the reference map, across all species:
Calcium cation; Diacylglycerol; Lipopolysaccharide; 3',5'-Cyclic AMP; D-myo-Inositol 1,4,5-trisphosphate

The pathway described above: MAPK signaling pathway - Budorcas taxicolor (takin)
KEGG pathway btax04010
Class: Environmental Information Processing > Signal transduction

The mitogen-activated protein kinase (MAPK) cascade is a highly conserved module that is involved in various cellular functions, including cell proliferation, differentiation and migration. Mammals express at least four distinctly regulated groups of MAPKs, extracellular signal-related kinases (ERK)-1/2, Jun amino-terminal kinases (JNK1/2/3), p38 proteins (p38alpha/beta/gamma/delta) and ERK5, that are activated by specific MAPKKs: MEK1/2 for ERK1/2, MKK3/6 for the p38, MKK4/7 (JNKK1/2) for the JNKs, and MEK5 for ERK5. Each MAPKK, however, can be activated by more than one MAPKKK, increasing the complexity and diversity of MAPK signalling. Presumably each MAPKKK confers responsiveness to distinct stimuli. For example, activation of ERK1/2 by growth factors depends on the MAPKKK c-Raf, but other MAPKKKs may activate ERK1/2 in response to pro-inflammatory stimuli.

Diseases:
- Short-rib thoracic dysplasia (H02157)

Related pathways:
- Phosphatidylinositol signaling system; Cell cycle; p53 signaling pathway; Apoptosis; Wnt signaling pathway; TNF signaling pathway
